A KEGG organism pathway
Organism: Dorea longicatena (Prokaryotes > Bacteria > Clostridia > Dorea)
Derived from the reference map by orthology, which does not show that the pathway is active here.

[Reaction sequence 1 (genes listed for only part of it)]
1. D-Glyceraldehyde 3-phosphate + Pyruvate <=> 1-Deoxy-D-xylulose 5-phosphate. Pyruvate + D-Glyceraldehyde 3-phosphate <=> 1-Deoxy-D-xylulose 5-phosphate + CO2 (R05636, EC 2.2.1.7). Catalysed by 1-deoxy-D-xylulose-5-phosphate synthase: dxs (K5I24_01080), K5I24_11000.
2. 1-Deoxy-D-xylulose 5-phosphate => 2-C-Methyl-D-erythritol 4-phosphate. 2-C-Methyl-D-erythritol 4-phosphate + NADP+ <=> 1-Deoxy-D-xylulose 5-phosphate + NADPH + H+ (R05688, EC 1.1.1.267). Catalysed by 1-deoxy-D-xylulose-5-phosphate reductoisomerase: K5I24_02790.
3. 2-C-Methyl-D-erythritol 4-phosphate => 4-(Cytidine 5'-diphospho)-2-C-methyl-D-erythritol. 2-C-Methyl-D-erythritol 4-phosphate + CTP <=> 4-(Cytidine 5'-diphospho)-2-C-methyl-D-erythritol + Diphosphate (R05633, EC 2.7.7.60). Catalysed by 2-C-methyl-D-erythritol 4-phosphate cytidylyltransferase: ispD (K5I24_03870), ispD (K5I24_06515).
4. 4-(Cytidine 5'-diphospho)-2-C-methyl-D-erythritol => 2-Phospho-4-(cytidine 5'-diphospho)-2-C-methyl-D-erythritol. 4-(Cytidine 5'-diphospho)-2-C-methyl-D-erythritol + ATP <=> 2-Phospho-4-(cytidine 5'-diphospho)-2-C-methyl-D-erythritol + ADP (R05634, EC 2.7.1.148). Catalysed by 4-diphosphocytidyl-2-C-methyl-D-erythritol kinase: ispE (K5I24_08730).
5. 2-Phospho-4-(cytidine 5'-diphospho)-2-C-methyl-D-erythritol => 2-C-Methyl-D-erythritol 2,4-cyclodiphosphate. 2-Phospho-4-(cytidine 5'-diphospho)-2-C-methyl-D-erythritol <=> 2-C-Methyl-D-erythritol 2,4-cyclodiphosphate + CMP (R05637, EC 4.6.1.12). Catalysed by 2-C-methyl-D-erythritol 2,4-cyclodiphosphate synthase: ispF (K5I24_00050).
6. 2-C-Methyl-D-erythritol 2,4-cyclodiphosphate => 1-Hydroxy-2-methyl-2-butenyl 4-diphosphate. 2-C-Methyl-D-erythritol 2,4-cyclodiphosphate + 2 Reduced ferredoxin <=> 1-Hydroxy-2-methyl-2-butenyl 4-diphosphate + H2O + 2 Oxidized ferredoxin (R08689, EC 1.17.7.1). Catalysed by (E)-4-hydroxy-3-methylbut-2-enyl-diphosphate synthase: ispG (K5I24_16290). Alternatively: 1-Hydroxy-2-methyl-2-butenyl 4-diphosphate + H2O + Oxidized flavodoxin <=> 2-C-Methyl-D-erythritol 2,4-cyclodiphosphate + Reduced flavodoxin (R10859, EC 1.17.7.3). Catalysed by (E)-4-hydroxy-3-methylbut-2-enyl-diphosphate synthase: ispG.
7. 1-Hydroxy-2-methyl-2-butenyl 4-diphosphate => Isopentenyl diphosphate. 1-Hydroxy-2-methyl-2-butenyl 4-diphosphate + 2 Reduced ferredoxin + 2 H+ <=> Isopentenyl diphosphate + 2 Oxidized ferredoxin + H2O (R05884, EC 1.17.7.4). Catalysed by 4-hydroxy-3-methylbut-2-en-1-yl diphosphate reductase: ispH (K5I24_00620).
8. Isopentenyl diphosphate <=> Dimethylallyl diphosphate. Reaction R01123. No gene is listed for this step.

[Reaction sequence 2]
1. Dimethylallyl diphosphate + Isopentenyl diphosphate => Geranyl diphosphate. Dimethylallyl diphosphate + Isopentenyl diphosphate <=> Diphosphate + Geranyl diphosphate (R01658, EC 2.5.1.1). Catalysed by geranylgeranyl diphosphate synthase, type II: K5I24_01075.
2. Geranyl diphosphate + Isopentenyl diphosphate => trans,trans-Farnesyl diphosphate. Geranyl diphosphate + Isopentenyl diphosphate <=> Diphosphate + trans,trans-Farnesyl diphosphate (R02003, EC 2.5.1.10). Catalysed by geranylgeranyl diphosphate synthase, type II: K5I24_01075.
3. trans,trans-Farnesyl diphosphate + Isopentenyl diphosphate => Geranylgeranyl diphosphate. trans,trans-Farnesyl diphosphate + Isopentenyl diphosphate <=> Diphosphate + Geranylgeranyl diphosphate (R02061, EC 2.5.1.29). Catalysed by geranylgeranyl diphosphate synthase, type II: K5I24_01075.

[Further reactions]
* trans-Anhydromevalonate 5-phosphate => Isopentenyl phosphate. trans-Anhydromevalonate 5-phosphate <=> Isopentenyl phosphate + CO2 (R12895, EC 4.1.1.126). Catalysed by flavin prenyltransferase: K5I24_09490.
* 1-Hydroxy-2-methyl-2-butenyl 4-diphosphate => Dimethylallyl diphosphate. Dimethylallyl diphosphate + 2 Oxidized ferredoxin + H2O <=> 1-Hydroxy-2-methyl-2-butenyl 4-diphosphate + 2 Reduced ferredoxin + 2 H+ (R08210, EC 1.17.7.4). Catalysed by 4-hydroxy-3-methylbut-2-en-1-yl diphosphate reductase: ispH.
* trans,trans-Farnesyl diphosphate => di-trans,poly-cis-Undecaprenyl diphosphate. trans,trans-Farnesyl diphosphate + 8 Isopentenyl diphosphate <=> di-trans,poly-cis-Undecaprenyl diphosphate + 8 Diphosphate (R06447, EC 2.5.1.31). Catalysed by undecaprenyl diphosphate synthase: K5I24_02800.

[Compounds on the reference map, across all species]
Pyruvate; Acetyl-CoA; D-Glyceraldehyde 3-phosphate; Isopentenyl diphosphate; Dimethylallyl diphosphate; Acetoacetyl-CoA; Geranyl diphosphate; Geranylgeranyl diphosphate; (S)-3-Hydroxy-3-methylglutaryl-CoA; (R)-Mevalonate; trans,trans-Farnesyl diphosphate; (R)-5-Phosphomevalonate; (2E,6E)-Farnesol; (R)-5-Diphosphomevalonate; all-trans-Hexaprenyl diphosphate; cis-1,4-Polyisoprene; 2-trans,6-trans-Farnesal; all-trans-Nonaprenyl diphosphate; all-trans-Octaprenyl diphosphate; all-trans-Heptaprenyl diphosphate; Protein C-terminal S-farnesyl-L-cysteine; di-trans,poly-cis-Undecaprenyl diphosphate; Protein C-terminal S-farnesyl-L-cysteine methyl ester; Phytyl diphosphate; ditrans,polycis-Polyprenyl diphosphate; Polyprenol; 2-C-Methyl-D-erythritol 4-phosphate; 4-(Cytidine 5'-diphospho)-2-C-methyl-D-erythritol; 2-Phospho-4-(cytidine 5'-diphospho)-2-C-methyl-D-erythritol; 1-Deoxy-D-xylulose 5-phosphate; 2-C-Methyl-D-erythritol 2,4-cyclodiphosphate; 1-Hydroxy-2-methyl-2-butenyl 4-diphosphate; Isoprene; 2-cis,6-trans-Farnesyl diphosphate; all-trans-Decaprenyl diphosphate; trans,octacis-Decaprenyl diphosphate; Farnesylcysteine; 2-cis,6-cis-Farnesyl diphosphate; tritrans,heptacis-Undecaprenyl diphosphate; trans,polycis-Polyprenyl diphosphate; S-Farnesyl protein; trans,trans-Farnesyl phosphate; Isopentenyl phosphate; (R)-Mevalonate 3-phosphate; (R)-Mevalonate 3,5-bisphosphate; trans-Anhydromevalonate 5-phosphate

Name of this pathway: Terpenoid backbone biosynthesis - Dorea longicatena
KEGG pathway dlo00900
Class: Metabolism > Metabolism of terpenoids and polyketides

Terpenoids, also known as isoprenoids, are a large class of natural products consisting of isoprene (C5) units. There are two biosynthetic pathways, the mevalonate pathway and the non-mevalonate pathway or the MEP/DOXP pathway, for the terpenoid building blocks: isopentenyl diphosphate (IPP) and dimethylallyl diphosphate (DMAPP). The action of prenyltransferases then generates higher-order building blocks: geranyl diphosphate (GPP), farsenyl diphosphate (FPP), and geranylgeranyl diphosphate (GGPP), which are the precursors of monoterpenoids (C10), sesquiterpenoids (C15), and diterpenoids (C20), respectively. Condensation of these building blocks gives rise to the precursors of sterols (C30) and carotenoids (C40). The MEP/DOXP pathway is absent in higher animals and fungi, but in green plants the MEP/DOXP and mevalonate pathways co-exist in separate cellular compartments. The MEP/DOXP pathway, operating in the plastids, is responsible for the formation of essential oil monoterpenes and linalyl acetate, some sesquiterpenes, diterpenes, and carotenoids and phytol. The mevalonate pathway, operating in the cytosol, gives rise to triterpenes, sterols, and most sesquiterpenes.

[Related pathways]
* Glycolysis / Gluconeogenesis; Cysteine and methionine metabolism
